Glyma.20G176500 targets
Glycine max, PlantRegMap

Method: promoter scan with the factor's binding motif, no further support

Genes with the motif in their promoter (1209):
Glyma.18G115400, Glyma.13G325300, Glyma.09G171300, Glyma.12G212400, Glyma.14G184000, Glyma.09G097200, Glyma.15G252900, Glyma.13G337600, Glyma.19G145100, Glyma.06G181300, Glyma.19G255700, Glyma.14G044000, Glyma.14G153900, Glyma.02G126100, Glyma.19G038800, Glyma.05G039700, Glyma.10G137700, Glyma.15G247800, Glyma.04G140100, Glyma.09G252000, Glyma.16G140200, Glyma.06G102400, Glyma.03G156800, Glyma.11G017300, Glyma.01G088400,
Glyma.17G092800, Glyma.07G230900, Glyma.13G039800, Glyma.13G003100, Glyma.18G293700, Glyma.18G157300, Glyma.11G237100, Glyma.02G243700, Glyma.03G156500, Glyma.03G213400, Glyma.07G175000, Glyma.08G315000, Glyma.13G258100, Glyma.04G081000, Glyma.19G249600, Glyma.07G095400, Glyma.02G171900, Glyma.10G029800, Glyma.16G061700, Glyma.11G229200, Glyma.17G216200, Glyma.14G176700, Glyma.09G049300, Glyma.04G065600, Glyma.09G237800,
Glyma.18G095900, Glyma.12G109900, Glyma.18G245900, Glyma.01G172900, Glyma.19G180300, Glyma.15G129000, Glyma.11G133600, Glyma.13G329500, Glyma.17G017500, Glyma.06G320100, Glyma.07G169000, Glyma.10G149400, Glyma.08G275700, Glyma.14G123200, Glyma.15G234400, Glyma.17G028600, Glyma.06G290400, Glyma.14G012700, Glyma.13G333200, Glyma.16G008400, Glyma.10G033200, Glyma.04G191900, Glyma.20G226900, Glyma.03G081600, Glyma.20G136600,
Glyma.14G052500, Glyma.07G084200, Glyma.19G175600, Glyma.09G065400, Glyma.04G226800, Glyma.08G066600, Glyma.04G040400, Glyma.10G134800, Glyma.20G146600, Glyma.14G144100, Glyma.10G075000, Glyma.16G039600, Glyma.02G035200, Glyma.12G144300, Glyma.05G185300, Glyma.05G043800, Glyma.19G248900, Glyma.14G196400, Glyma.12G163600, Glyma.05G071000, Glyma.20G049000, Glyma.10G174100, Glyma.17G107700, Glyma.19G219400, Glyma.13G203600,
Glyma.13G184300, Glyma.17G050900, Glyma.20G172500, Glyma.20G242200, Glyma.16G212200, Glyma.03G115600, Glyma.02G103400, Glyma.18G213200, Glyma.07G168600, Glyma.04G108300, Glyma.15G080100, Glyma.04G063000, Glyma.01G182400, Glyma.11G012400, Glyma.15G058700, Glyma.18G118000, Glyma.10G044100, Glyma.09G249500, Glyma.06G268700, Glyma.17G171300, Glyma.03G228000, Glyma.08G088500, Glyma.03G143800, Glyma.U011600, Glyma.18G205100,
Glyma.11G084600, Glyma.02G064500, Glyma.03G004700, Glyma.02G186000, Glyma.06G082800, Glyma.05G176200, Glyma.06G233600, Glyma.13G105000, Glyma.20G206600, Glyma.07G171700, Glyma.02G036000, Glyma.18G294900, Glyma.01G126300, Glyma.12G220300, Glyma.08G213300, Glyma.20G249100, Glyma.12G117500, Glyma.16G141900, Glyma.18G139600, Glyma.01G215900, Glyma.18G194900, Glyma.18G256300, Glyma.02G275400, Glyma.17G224000, Glyma.15G109900,
Glyma.14G212800, Glyma.05G180000, Glyma.10G176600, Glyma.11G242400, Glyma.19G160400, Glyma.06G182200, Glyma.17G178700, Glyma.17G074000, Glyma.12G190600, Glyma.20G198700, Glyma.10G224300, Glyma.20G199900, Glyma.19G176900, Glyma.U004500, Glyma.20G092000, Glyma.01G071200, Glyma.09G027200, Glyma.04G172000, Glyma.07G248200, Glyma.05G065800, Glyma.08G040400, Glyma.01G032700, Glyma.18G028800, Glyma.11G145200, Glyma.11G013400,
Glyma.17G028900, Glyma.13G231900, Glyma.10G108000, Glyma.10G217300, Glyma.02G280300, Glyma.02G201500, Glyma.11G065400, Glyma.11G247800, Glyma.08G119000, Glyma.02G032700, Glyma.11G133000, Glyma.06G160600, Glyma.15G247500, Glyma.13G330400, Glyma.20G156200, Glyma.14G133300, Glyma.09G192700, Glyma.14G194400, Glyma.12G220200, Glyma.09G144800, Glyma.04G007700, Glyma.04G245500, Glyma.11G111400, Glyma.18G007300, Glyma.10G229600,
Glyma.14G156600, Glyma.12G064800, Glyma.20G142400, Glyma.10G086700, Glyma.11G099500, Glyma.03G058100, Glyma.08G272800, Glyma.18G180300, Glyma.09G118000, Glyma.03G043600, Glyma.13G152200, Glyma.19G074100, Glyma.18G214000, Glyma.10G121000, Glyma.06G002800, Glyma.08G113400, Glyma.13G243500, Glyma.09G161400, Glyma.10G237800, Glyma.06G212800, Glyma.05G165800, Glyma.02G161100, Glyma.03G231800, Glyma.06G298000, Glyma.16G104800,
Glyma.17G227300, Glyma.15G110300, Glyma.11G243100, Glyma.08G350500, Glyma.02G048400, Glyma.04G218500, Glyma.13G065700, Glyma.04G252500, Glyma.03G111500, Glyma.09G059100, Glyma.18G291100, Glyma.11G112200, Glyma.18G141000, Glyma.20G074700, Glyma.06G023900, Glyma.17G054400, Glyma.19G256900, Glyma.01G062000, Glyma.04G100400, Glyma.07G190300, Glyma.09G192300, Glyma.19G259000, Glyma.12G120800, Glyma.19G143700, Glyma.15G045400,
Glyma.02G199500, Glyma.06G246500, Glyma.05G080400, Glyma.08G175300, Glyma.19G071100, Glyma.13G000500, Glyma.02G233300, Glyma.18G066500, Glyma.10G243100, Glyma.12G178200, Glyma.10G027600, Glyma.14G159500, Glyma.14G108800, Glyma.06G307900, Glyma.07G129900, Glyma.20G167100, Glyma.16G099300, Glyma.13G037100, Glyma.09G148500, Glyma.08G220900, Glyma.04G079600, Glyma.04G213300, Glyma.10G269700, Glyma.17G159400, Glyma.13G353300,
Glyma.13G165400, Glyma.10G285200, Glyma.19G245400, Glyma.09G165900, Glyma.16G222100, Glyma.13G241000, Glyma.19G249000, Glyma.19G102100, Glyma.02G269800, Glyma.17G147600, Glyma.12G025500, Glyma.16G068200, Glyma.09G177000, Glyma.20G042800, Glyma.01G114100, Glyma.01G007600, Glyma.19G066000, Glyma.09G189200, Glyma.01G054700, Glyma.08G256400, Glyma.07G048300, Glyma.12G128300, Glyma.20G213700, Glyma.20G159200, Glyma.16G197500,
Glyma.19G112800, Glyma.19G194000, Glyma.08G058700, Glyma.11G093600, Glyma.13G298500, Glyma.18G097200, Glyma.03G009400, Glyma.18G014000, Glyma.15G181400, Glyma.06G002700, Glyma.13G236900, Glyma.04G085400, Glyma.03G107000, Glyma.09G139500, Glyma.10G182100, Glyma.15G105400, Glyma.01G244200, Glyma.06G020300, Glyma.01G083600, Glyma.09G021500, Glyma.05G163900, Glyma.11G100800, Glyma.18G045000, Glyma.04G254500, Glyma.03G043800,
Glyma.11G117000, Glyma.05G162900, Glyma.18G046400, Glyma.17G255600, Glyma.05G081700, Glyma.11G234400, Glyma.09G056800, Glyma.06G267700, Glyma.09G167500, Glyma.18G022300, Glyma.15G153600, Glyma.10G204300, Glyma.10G121700, Glyma.15G199500, Glyma.06G127800, Glyma.11G209200, Glyma.02G099400, Glyma.19G046100, Glyma.05G159700, Glyma.15G078400, Glyma.11G236100, Glyma.02G247400, Glyma.10G220000, Glyma.20G045200, Glyma.18G229100,
Glyma.16G108600, Glyma.08G294500, Glyma.12G089600, Glyma.02G294300, Glyma.16G019000, Glyma.10G062500, Glyma.20G154900, Glyma.20G039000, Glyma.20G005700, Glyma.10G226100, Glyma.15G161400, Glyma.16G052700, Glyma.18G231600, Glyma.01G071300, Glyma.14G024800, Glyma.17G217600, Glyma.11G111100, Glyma.17G237300, Glyma.08G318400, Glyma.02G050400, Glyma.08G092900, Glyma.03G237400, Glyma.20G232800, Glyma.18G139200, Glyma.11G015700,
Glyma.02G297100, Glyma.11G019100, Glyma.17G232100, Glyma.06G258300, Glyma.16G072800, Glyma.05G150500, Glyma.10G128800, Glyma.03G157100, Glyma.06G023800, Glyma.12G100600, Glyma.02G207100, Glyma.02G260300, Glyma.16G006600, Glyma.19G107700, Glyma.03G043500, Glyma.U015500, Glyma.03G085100, Glyma.18G237200, Glyma.14G101700, Glyma.07G261900, Glyma.11G121400, Glyma.05G157200, Glyma.08G276100, Glyma.05G182800, Glyma.17G014600,
Glyma.07G223200, Glyma.08G047700, Glyma.06G209300, Glyma.18G181000, Glyma.13G051700, Glyma.04G089700, Glyma.07G268300, Glyma.01G122400, Glyma.09G258300, Glyma.12G166000, Glyma.05G092700, Glyma.13G110400, Glyma.08G359700, Glyma.01G227000, Glyma.19G059400, Glyma.12G202800, Glyma.13G257200, Glyma.06G044200, Glyma.10G113200, Glyma.18G288400, Glyma.18G144100, Glyma.19G084600, Glyma.03G249900, Glyma.03G104900, Glyma.02G264700,
Glyma.20G202500, Glyma.19G178900, Glyma.13G137900, Glyma.03G200600, Glyma.05G246700, Glyma.09G096400, Glyma.15G158900, Glyma.11G100400, Glyma.02G011300, Glyma.18G150500, Glyma.01G224500, Glyma.12G091300, Glyma.08G150300, Glyma.03G117200, Glyma.13G103100, Glyma.13G149800, Glyma.01G163500, Glyma.06G077100, Glyma.14G015200, Glyma.08G128700, Glyma.04G029600, Glyma.04G089300, Glyma.16G061800, Glyma.04G196100, Glyma.09G193600,
Glyma.14G159400, Glyma.03G201800, Glyma.03G043900, Glyma.02G069700, Glyma.16G063300, Glyma.04G060300, Glyma.20G233300, Glyma.08G120000, Glyma.19G106700, Glyma.19G077300, Glyma.03G241600, Glyma.08G066000, Glyma.04G219100, Glyma.04G052700, Glyma.20G033000, Glyma.09G257400, Glyma.02G208200, Glyma.04G084900, Glyma.06G152900, Glyma.12G182000, Glyma.16G039300, Glyma.06G137700, Glyma.09G254900, Glyma.14G035800, Glyma.03G102100,
Glyma.19G258800, Glyma.15G063500, Glyma.20G198800, Glyma.19G018500, Glyma.15G140900, Glyma.12G006900, Glyma.08G038700, Glyma.06G007500, Glyma.03G184200, Glyma.03G251300, Glyma.16G147100, Glyma.03G108700, Glyma.03G062900, Glyma.16G112300, Glyma.14G138500, Glyma.U004600, Glyma.12G111300, Glyma.18G298400, Glyma.18G109900, Glyma.16G074000, Glyma.03G171900, Glyma.05G071700, Glyma.11G244300, Glyma.14G151900, Glyma.16G117000,
Glyma.14G064700, Glyma.13G286500, Glyma.20G038800, Glyma.15G055800, Glyma.18G252100, Glyma.19G115200, Glyma.06G081000, Glyma.07G174500, Glyma.17G213400, Glyma.05G240700, Glyma.10G148600, Glyma.08G067300, Glyma.16G211800, Glyma.20G125100, Glyma.U003900, Glyma.13G212200, Glyma.08G177200, Glyma.06G091500, Glyma.03G031300, Glyma.15G010300, Glyma.11G198300, Glyma.08G013600, Glyma.09G258700, Glyma.10G216700, Glyma.13G352100,
Glyma.02G139400, Glyma.19G254800, Glyma.15G145700, Glyma.19G144200, Glyma.01G121600, Glyma.08G255200, Glyma.19G072400, Glyma.20G161900, Glyma.08G283700, Glyma.05G005700, Glyma.06G085400, Glyma.04G027700, Glyma.01G089800, Glyma.16G106500, Glyma.04G184100, Glyma.03G171700, Glyma.13G181800, Glyma.14G224400, Glyma.10G264600, Glyma.15G126800, Glyma.18G298100, Glyma.13G197800, Glyma.05G227100, Glyma.10G047600, Glyma.13G173300,
Glyma.06G117600, Glyma.04G236900, Glyma.06G229800, Glyma.03G079700, Glyma.03G257500, Glyma.18G153300, Glyma.U039800, Glyma.13G100300, Glyma.04G018200, Glyma.10G119500, Glyma.09G027300, Glyma.14G053200, Glyma.17G199500, Glyma.18G024700, Glyma.07G047800, Glyma.12G233600, Glyma.20G055500, Glyma.12G114500, Glyma.03G019000, Glyma.05G064600, Glyma.06G235900, Glyma.13G317000, Glyma.09G011200, Glyma.09G273800, Glyma.04G175500,
Glyma.03G066500, Glyma.08G347600, Glyma.08G278700, Glyma.14G138700, Glyma.11G128300, Glyma.11G163200, Glyma.20G209800, Glyma.13G057300, Glyma.03G045300, Glyma.14G111200, Glyma.02G119100, Glyma.01G238100, Glyma.09G270800, Glyma.09G042900, Glyma.19G210600, Glyma.13G316300, Glyma.10G120800, Glyma.06G006400, Glyma.15G095100, Glyma.12G002600, Glyma.11G230500, Glyma.04G117400, Glyma.03G044000, Glyma.05G061200, Glyma.14G132800,
Glyma.06G183500, Glyma.08G129800, Glyma.03G177000, Glyma.10G011700, Glyma.01G116100, Glyma.01G050400, Glyma.17G065000, Glyma.20G026200, Glyma.03G080800, Glyma.20G112100, Glyma.10G209500, Glyma.18G301200, Glyma.12G097300, Glyma.04G170700, Glyma.09G095800, Glyma.14G095200, Glyma.16G109100, Glyma.17G243800, Glyma.18G037600, Glyma.10G268300, Glyma.05G199200, Glyma.06G258800, Glyma.15G211900, Glyma.01G076000, Glyma.09G152400,
Glyma.07G048200, Glyma.07G036900, Glyma.17G073400, Glyma.15G190200, Glyma.13G190400, Glyma.07G240900, Glyma.14G154900, Glyma.14G100500, Glyma.02G146900, Glyma.06G228800, Glyma.08G279500, Glyma.11G226500, Glyma.04G183700, Glyma.03G176300, Glyma.06G124300, Glyma.06G308400, Glyma.14G202200, Glyma.19G172800, Glyma.11G039800, Glyma.05G007900, Glyma.12G010800, Glyma.13G010600, Glyma.07G099400, Glyma.03G170500, Glyma.12G119200,
Glyma.05G075200, Glyma.U001100, Glyma.18G208500, Glyma.04G116900, Glyma.20G018900, Glyma.20G010900, Glyma.16G144300, Glyma.02G290300, Glyma.11G171000, Glyma.16G132700, Glyma.02G230100, Glyma.05G058800, Glyma.13G106300, Glyma.14G157800, Glyma.12G065400, Glyma.13G333000, Glyma.18G249200, Glyma.06G205700, Glyma.12G129800, Glyma.03G160500, Glyma.13G370000, Glyma.17G174900, Glyma.13G317700, Glyma.18G147000, Glyma.17G149800,
Glyma.05G148800, Glyma.04G173600, Glyma.07G109100, Glyma.02G222200, Glyma.12G149900, Glyma.05G137600, Glyma.13G353000, Glyma.09G197300, Glyma.19G202700, Glyma.05G014500, Glyma.10G297500, Glyma.20G115900, Glyma.11G240600, Glyma.04G036000, Glyma.08G358800, Glyma.11G203700, Glyma.14G148900, Glyma.07G087000, Glyma.03G082700, Glyma.13G196900, Glyma.14G015300, Glyma.10G072100, Glyma.11G123000, Glyma.17G018900, Glyma.17G222700,
Glyma.08G085900, Glyma.02G029800, Glyma.06G003300, Glyma.20G244000, Glyma.15G001900, Glyma.14G121700, Glyma.10G165600, Glyma.16G214400, Glyma.12G084400, Glyma.13G149000, Glyma.04G062900, Glyma.05G090000, Glyma.09G275600, Glyma.08G310900, Glyma.01G018400, Glyma.18G299900, Glyma.02G114300, Glyma.03G132500, Glyma.08G250200, Glyma.19G058700, Glyma.20G034200, Glyma.12G087200, Glyma.05G050900, Glyma.13G058500, Glyma.08G055000,
Glyma.02G159500, Glyma.12G077500, Glyma.14G124800, Glyma.08G064100, Glyma.02G224100, Glyma.08G246300, Glyma.04G176900, Glyma.10G050500, Glyma.14G013400, Glyma.10G159600, Glyma.19G215300, Glyma.08G235600, Glyma.04G126900, Glyma.19G053400, Glyma.16G214900, Glyma.03G082300, Glyma.20G142000, Glyma.15G095200, Glyma.07G123700, Glyma.15G225600, Glyma.19G201300, Glyma.08G101200, Glyma.09G005300, Glyma.19G239200, Glyma.20G144300,
Glyma.02G139600, Glyma.19G001500, Glyma.05G170500, Glyma.05G071400, Glyma.06G230700, Glyma.10G247900, Glyma.02G023800, Glyma.07G130100, Glyma.09G011300, Glyma.07G027600, Glyma.05G164300, Glyma.20G159800, Glyma.06G187500, Glyma.11G194700, Glyma.19G027800, Glyma.20G039300, Glyma.05G206100, Glyma.02G304600, Glyma.13G122100, Glyma.17G135400, Glyma.13G042300, Glyma.04G020400, Glyma.06G136000, Glyma.16G090800, Glyma.06G316700,
Glyma.15G196400, Glyma.08G329300, Glyma.05G009700, Glyma.04G227900, Glyma.12G160300, Glyma.08G353000, Glyma.08G094500, Glyma.11G112400, Glyma.09G084300, Glyma.10G026700, Glyma.14G062800, Glyma.03G235300, Glyma.19G059300, Glyma.19G118700, Glyma.20G039200, Glyma.06G316200, Glyma.18G219400, Glyma.18G235800, Glyma.11G252600, Glyma.09G236700, Glyma.04G229900, Glyma.05G072400, Glyma.10G288400, Glyma.13G053600, Glyma.07G192400,
Glyma.12G054600, Glyma.01G068400, Glyma.03G081900, Glyma.17G198900, Glyma.17G111600, Glyma.03G162600, Glyma.20G038900, Glyma.06G144000, Glyma.17G171900, Glyma.14G026500, Glyma.13G253500, Glyma.10G065900, Glyma.U023300, Glyma.15G145000, Glyma.15G198700, Glyma.02G152800, Glyma.09G029900, Glyma.12G122200, Glyma.02G259700, Glyma.13G317600, Glyma.02G080000, Glyma.16G130500, Glyma.18G192600, Glyma.07G245200, Glyma.10G117100,
Glyma.02G058700, Glyma.15G045600, Glyma.19G027600, Glyma.18G043500, Glyma.20G007500, Glyma.06G203900, Glyma.17G050800, Glyma.09G025700, Glyma.09G042300, Glyma.10G202600, Glyma.12G118100, Glyma.03G035800, Glyma.06G160700, Glyma.13G345000, Glyma.11G106500, Glyma.04G227400, Glyma.19G219300, Glyma.18G233100, Glyma.07G146200, Glyma.02G183500, Glyma.11G005100, Glyma.16G101000, Glyma.14G102100, Glyma.05G150100, Glyma.19G164000,
Glyma.11G023700, Glyma.12G135500, Glyma.20G138700, Glyma.20G019900, Glyma.10G123300, Glyma.08G367900, Glyma.15G159500, Glyma.14G147800, Glyma.07G094400, Glyma.19G178500, Glyma.04G037900, Glyma.11G201400, Glyma.07G109000, Glyma.11G218000, Glyma.12G030000, Glyma.02G011000, Glyma.02G120200, Glyma.11G178400, Glyma.20G193200, Glyma.18G127100, Glyma.13G250400, Glyma.06G164000, Glyma.08G092600, Glyma.12G062700, Glyma.13G049500,
Glyma.13G128100, Glyma.02G202900, Glyma.14G105400, Glyma.07G041900, Glyma.08G122800, Glyma.09G082000, Glyma.02G274800, Glyma.16G105600, Glyma.19G020400, Glyma.06G240600, Glyma.02G225300, Glyma.07G210200, Glyma.06G061200, Glyma.16G148400, Glyma.09G005700, Glyma.01G134800, Glyma.13G305300, Glyma.03G170800, Glyma.18G288200, Glyma.20G108000, Glyma.05G132900, Glyma.12G126500, Glyma.13G371200, Glyma.08G333700, Glyma.01G208500,
Glyma.13G225200, Glyma.02G236100, Glyma.15G238600, Glyma.12G231500, Glyma.03G057800, Glyma.13G086500, Glyma.10G296700, Glyma.10G176500, Glyma.07G247600, Glyma.14G212400, Glyma.02G257200, Glyma.07G094600, Glyma.18G290600, Glyma.15G116400, Glyma.04G158300, Glyma.10G129500, Glyma.11G229100, Glyma.14G182800, Glyma.15G204300, Glyma.08G288900, Glyma.08G071600, Glyma.01G042100, Glyma.10G073900, Glyma.07G134800, Glyma.03G007400,
Glyma.18G268800, Glyma.10G283400, Glyma.05G180900, Glyma.14G105500, Glyma.11G031400, Glyma.12G130400, Glyma.16G031000, Glyma.06G173700, Glyma.04G106800, Glyma.17G102000, Glyma.12G091200, Glyma.07G221000, Glyma.02G265000, Glyma.14G192500, Glyma.05G118900, Glyma.02G008300, Glyma.02G181800, Glyma.15G201200, Glyma.16G192000, Glyma.16G156000, Glyma.05G195000, Glyma.13G053800, Glyma.19G079900, Glyma.03G178700, Glyma.11G086700,
Glyma.02G172200, Glyma.11G010800, Glyma.09G273400, Glyma.03G170900, Glyma.12G173800, Glyma.02G064700, Glyma.09G004100, Glyma.01G148300, Glyma.01G097300, Glyma.12G056900, Glyma.14G176300, Glyma.10G066100, Glyma.02G181400, Glyma.03G219200, Glyma.07G026800, Glyma.18G020200, Glyma.19G260800, Glyma.05G062000, Glyma.07G048800, Glyma.15G158800, Glyma.14G116500, Glyma.18G081000, Glyma.08G350300, Glyma.09G196400, Glyma.01G043900,
Glyma.10G037200, Glyma.07G254400, Glyma.12G049100, Glyma.04G148700, Glyma.09G232500, Glyma.03G240300, Glyma.15G148700, Glyma.06G217900, Glyma.19G008900, Glyma.16G180100, Glyma.20G242300, Glyma.09G063000, Glyma.17G056800, Glyma.03G260300, Glyma.15G058400, Glyma.05G157600, Glyma.02G123100, Glyma.04G163500, Glyma.04G107000, Glyma.10G215500, Glyma.18G162200, Glyma.16G145800, Glyma.19G075100, Glyma.08G245000, Glyma.02G006300,
Glyma.09G107400, Glyma.13G059300, Glyma.01G123700, Glyma.11G231300, Glyma.14G162700, Glyma.04G222700, Glyma.19G028800, Glyma.07G043900, Glyma.06G061400, Glyma.13G292200, Glyma.13G160400, Glyma.09G237900, Glyma.12G000100, Glyma.12G218300, Glyma.14G057200, Glyma.16G131300, Glyma.01G018100, Glyma.03G180300, Glyma.11G151500, Glyma.08G107400, Glyma.06G057500, Glyma.02G235700, Glyma.18G025800, Glyma.14G122900, Glyma.11G045900,
Glyma.04G104200, Glyma.13G279800, Glyma.08G105500, Glyma.03G203500, Glyma.13G009800, Glyma.14G038700, Glyma.10G234500, Glyma.16G043300, Glyma.13G372500, Glyma.07G114100, Glyma.01G077800, Glyma.03G180400, Glyma.08G267200, Glyma.02G176200, Glyma.04G056800, Glyma.06G134100, Glyma.14G216600, Glyma.13G110600, Glyma.03G082000, Glyma.18G221400, Glyma.07G058400, Glyma.16G038000, Glyma.08G232600, Glyma.12G137400, Glyma.07G153100,
Glyma.12G222600, Glyma.11G055800, Glyma.11G049600, Glyma.11G216300, Glyma.10G009200, Glyma.02G048600, Glyma.18G166600, Glyma.01G097200, Glyma.03G195500, Glyma.06G111200, Glyma.05G051800, Glyma.04G058100, Glyma.07G182700, Glyma.10G165400, Glyma.01G088100, Glyma.15G133100, Glyma.05G239700, Glyma.04G156700, Glyma.19G000700, Glyma.18G101400, Glyma.20G024000, Glyma.06G307200, Glyma.12G192000, Glyma.02G083700, Glyma.11G193200,
Glyma.03G237900, Glyma.03G262100, Glyma.02G168200, Glyma.13G362000, Glyma.15G137700, Glyma.13G208700, Glyma.12G215300, Glyma.20G061800, Glyma.12G131500, Glyma.06G070900, Glyma.17G177600, Glyma.18G273500, Glyma.18G122800, Glyma.05G198900, Glyma.07G268400, Glyma.13G078900, Glyma.07G063500, Glyma.16G074500, Glyma.08G212000, Glyma.04G132900, Glyma.16G143400, Glyma.20G064200, Glyma.03G043000, Glyma.U012700, Glyma.14G045100,
Glyma.05G189800, Glyma.09G104200, Glyma.06G022400, Glyma.13G345200, Glyma.06G087900, Glyma.12G048100, Glyma.20G074600, Glyma.15G004500, Glyma.16G136500, Glyma.06G004500, Glyma.05G212100, Glyma.10G238300, Glyma.08G250700, Glyma.05G172200, Glyma.04G044500, Glyma.04G094200, Glyma.19G255800, Glyma.10G065500, Glyma.13G133500, Glyma.13G173700, Glyma.09G055600, Glyma.10G037000, Glyma.19G155300, Glyma.19G228800, Glyma.01G033600,
Glyma.15G269300, Glyma.13G203000, Glyma.18G266300, Glyma.05G008600, Glyma.03G201900, Glyma.15G139900, Glyma.15G209100, Glyma.07G094300, Glyma.09G273100, Glyma.05G079400, Glyma.10G006200, Glyma.20G212500, Glyma.03G079800, Glyma.13G147200, Glyma.19G027400, Glyma.15G133400, Glyma.18G087100, Glyma.01G097700, Glyma.05G199000, Glyma.02G022000, Glyma.01G151000, Glyma.03G032700, Glyma.02G018100, Glyma.16G087900, Glyma.20G194600,
Glyma.01G210900, Glyma.04G088900, Glyma.12G162900, Glyma.17G052300, Glyma.11G101500, Glyma.01G107600, Glyma.20G245200, Glyma.13G030300, Glyma.17G179900, Glyma.14G072300, Glyma.05G080900, Glyma.13G265000, Glyma.18G113800, Glyma.04G068700, Glyma.13G343100, Glyma.10G068000, Glyma.05G230800, Glyma.13G119500, Glyma.01G032600, Glyma.09G104100, Glyma.12G000800, Glyma.05G155800, Glyma.03G035200, Glyma.03G084900, Glyma.19G208200,
Glyma.03G194200, Glyma.13G173600, Glyma.02G247500, Glyma.19G119700, Glyma.03G114400, Glyma.05G175400, Glyma.14G140400, Glyma.15G001200, Glyma.06G183400, Glyma.11G114900, Glyma.20G031700, Glyma.08G309100, Glyma.17G165200, Glyma.18G121000, Glyma.04G248900, Glyma.17G165300, Glyma.13G168600, Glyma.09G214400, Glyma.05G150400, Glyma.02G177600, Glyma.19G001800, Glyma.20G167500, Glyma.01G012900, Glyma.10G090000, Glyma.14G219300,
Glyma.06G134000, Glyma.02G061800, Glyma.13G040600, Glyma.10G262600, Glyma.02G186700, Glyma.15G034100, Glyma.06G196400, Glyma.20G084000, Glyma.08G182600
